Organism: Cucumis sativus
Source: MapMan bin assignment (MapMan store resource 536)

Receptor complex (2):
csav3_3g030830, csav3_5g008910

MapMan bin: Phytohormone action > jasmonic acid > perception and signal transduction
Identifier: 11.7.2
Parent bin: Phytohormone action > jasmonic acid
Child terms with annotated genes: Phytohormone action > jasmonic acid > perception and signal transduction > receptor complex (2)
